Organism: Paenibacillus mucilaginosus 3016. Proteins placed by automatic annotation (unreviewed entries).

Sub-pathway: L-serine from 3-phospho-D-glycerate
Step 1 of 3: phosphoglycerate dehydrogenase (EC 1.1.1.95); 2-oxoglutarate reductase (EC 1.1.1.399). Genes: PM3016_2987 (H6NMI9)
  (2R)-3-phosphoglycerate + NAD(+) = 3-phosphooxypyruvate + NADH + H(+) [RHEA:12641]
  (R)-2-hydroxyglutarate + NAD(+) = 2-oxoglutarate + NADH + H(+) [RHEA:49612]
Step 2 of 3: phosphoserine transaminase (EC 2.6.1.52). Genes: serC (PM3016_6331, H6NE10)
  O-phospho-L-serine + 2-oxoglutarate = 3-phosphooxypyruvate + L-glutamate [RHEA:14329]
  4-(phosphooxy)-L-threonine + 2-oxoglutarate = (R)-3-hydroxy-2-oxo-4-phosphooxybutanoate + L-glutamate [RHEA:16573]

Pathway: L-serine biosynthesis (amino-acid biosynthesis) in Paenibacillus mucilaginosus 3016.
